A KEGG organism pathway
Organism: Pirellula sp. SH-Sr6A (Prokaryotes > Bacteria > Planctomycetota > Pirellula)
Genes are placed on KEGG's reference pathway by orthology. The organism may not use every step.

Reaction sequence 1:
Step 1: D-Fructose 6-phosphate <=> D-Mannose 6-phosphate. D-Mannose 6-phosphate <=> D-Fructose 6-phosphate (R00772, EC 5.3.1.8). Catalysed by mannose-6-phosphate isomerase: yvyI (VN12_09135).
Step 2: D-Mannose 6-phosphate <=> D-Mannose 1-phosphate (R01818, EC 5.4.2.8). Catalysed by phosphomannomutase: glmM (VN12_04805).
Step 3: D-Mannose 1-phosphate => GDP-mannose. GTP + D-Mannose 1-phosphate <=> Diphosphate + GDP-mannose (R00885, EC 2.7.7.13). Catalysed by mannose-1-phosphate guanylyltransferase: rfbM (VN12_17240).

Reaction sequence 2:
Step 1: GDP-mannose => GDP-4-dehydro-6-deoxy-D-mannose. GDP-mannose <=> GDP-4-dehydro-6-deoxy-D-mannose + H2O (R00888, EC 4.2.1.47). Catalysed by GDPmannose 4,6-dehydratase: gmd_1 (VN12_06875), gmd_2 (VN12_25685).
Step 2: GDP-4-dehydro-6-deoxy-D-mannose => GDP-L-fucose. GDP-L-fucose + NADP+ <=> GDP-4-dehydro-6-deoxy-D-mannose + NADPH + H+ (R05692, EC 1.1.1.271). Catalysed by GDP-L-fucose synthase: fcl (VN12_19205).

Further reactions:
  D-Fructose => D-Fructose 6-phosphate. ATP + D-Fructose <=> ADP + D-Fructose 6-phosphate (R00760, EC 2.7.1.4). Catalysed by fructokinase: VN12_07555.
  D-Fructose 6-phosphate => D-Fructose 1,6-bisphosphate. ATP + D-Fructose 6-phosphate <=> ADP + D-Fructose 1,6-bisphosphate (R00756, EC 2.7.1.11). Catalysed by ATP-dependent phosphofructokinase / diphosphate-dependent phosphofructokinase: pfp (VN12_20940).
  D-Fructose 6-phosphate <=> D-Fructose 1,6-bisphosphate. Diphosphate + D-Fructose 6-phosphate <=> Orthophosphate + D-Fructose 1,6-bisphosphate (R00764, EC 2.7.1.90). Catalysed by ATP-dependent phosphofructokinase / diphosphate-dependent phosphofructokinase: pfp.
  D-Fructose 1,6-bisphosphate <=> D-Glyceraldehyde 3-phosphate. D-Fructose 1,6-bisphosphate <=> Glycerone phosphate + D-Glyceraldehyde 3-phosphate (R01068, EC 4.1.2.13). Catalysed by fructose-bisphosphate aldolase, class II: fda (VN12_15075).
  D-Glyceraldehyde 3-phosphate <=> Glycerone phosphate (R01015, EC 5.3.1.1). Catalysed by triosephosphate isomerase (TIM): tpiA (VN12_02745).
  D-Fructose 1-phosphate <=> Glycerone phosphate + D-Glyceraldehyde (R02568, EC 4.1.2.13). Catalysed by fructose-bisphosphate aldolase, class II: fda.
  Fructan => D-Fructose. Fructan(n+1) + H2O <=> D-Fructose + Fructan(n) (R00879, EC 3.2.1.80). Catalysed by fructan beta-fructosidase: sacC (VN12_08635).
  L-Rhamnose <=> L-Rhamnulose (R02437, EC 5.3.1.14). Catalysed by L-rhamnose isomerase: rhaA (VN12_01445).
  L-Rhamnulose => L-Rhamnulose 1-phosphate. ATP + L-Rhamnulose <=> ADP + L-Rhamnulose 1-phosphate (R03014, EC 2.7.1.5). Catalysed by rhamnulokinase: rhaB (VN12_01880).
  D-Sorbitol <=> D-Fructose. D-Sorbitol + NAD+ <=> D-Fructose + NADH + H+ (R00875, EC 1.1.1.14). Catalysed by L-iditol 2-dehydrogenase: VN12_16395, gutB (VN12_17255).
  alpha-D-Glucose <=> D-Fructose (R00878, EC 5.3.1.5). Catalysed by xylose isomerase: xylA (VN12_18535).
  L-Fuculose 1-phosphate => (S)-Lactaldehyde + Glycerone phosphate. L-Fuculose 1-phosphate <=> Glycerone phosphate + (S)-Lactaldehyde (R02262, EC 4.1.2.17). Catalysed by L-fuculose-phosphate aldolase: mtnB_1 (VN12_07445), fucA (VN12_27015).
  D-Allose 6-phosphate <=> D-Allulose 6-phosphate (R09030, EC 5.3.1.6). Catalysed by ribose 5-phosphate isomerase B: rpiB (VN12_07645).
  L-Fucono-1,5-lactone => L-Fuconate. L-Fucono-1,5-lactone + H2O <=> L-Fuconate (R10689, EC 3.1.1.120). Catalysed by L-fucono-1,5-lactonase: VN12_27060.

The pathway described above: Fructose and mannose metabolism - Pirellula sp. SH-Sr6A
KEGG pathway pir00051
Class: Metabolism > Carbohydrate metabolism

Modules complete in this genome:
  GDP-L-Fuc biosynthesis, GDP-Man => GDP-L-Fuc (M01016)
  GDP-Man biosynthesis, Fru-6P => GDP-Man (M01000)
